Organism: Dicentrarchus labrax. Proteins placed by automatic annotation (unreviewed entries).

Sub-pathway: myo-inositol from D-glucose 6-phosphate
Step 1 of 2: inositol-3-phosphate synthase (EC 5.5.1.4). Genes: ENSDLAG00005013126.2 (A0A8C4F5F0)
  D-glucose 6-phosphate = 1D-myo-inositol 3-phosphate [RHEA:10716]
Step 2 of 2: inositol-phosphate phosphatase (EC 3.1.3.25). Genes: LOC127369639 (E6ZJ94)
  a myo-inositol phosphate + H2O = myo-inositol + phosphate [RHEA:24056]
Step 2 of 2: inositol-phosphate phosphatase (EC 3.1.3.25); D-galactose 1-phosphate phosphatase (EC 3.1.3.94). Genes: LOC127369541 (A0A8C4HPN3)
  a myo-inositol phosphate + H2O = myo-inositol + phosphate [RHEA:24056]
  1D-myo-inositol 5-phosphate + H2O = myo-inositol + phosphate [RHEA:44156]
  1D-myo-inositol 3-phosphate + H2O = myo-inositol + phosphate [RHEA:30739]
  alpha-D-glucose 1-phosphate + H2O = D-glucose + phosphate [RHEA:19933]
  glycerol 2-phosphate + H2O = glycerol + phosphate [RHEA:13105]
  adenosine 2'-phosphate + H2O = adenosine + phosphate [RHEA:37343]
  1D-myo-inositol 4-phosphate + H2O = myo-inositol + phosphate [RHEA:30735]
  1D-myo-inositol 1-phosphate + H2O = myo-inositol + phosphate [RHEA:27670]
  1D-myo-inositol 6-phosphate + H2O = myo-inositol + phosphate [RHEA:44160]
  alpha-D-galactose 1-phosphate + H2O = D-galactose + phosphate [RHEA:29315]
  1D-myo-inositol 2-phosphate + H2O = myo-inositol + phosphate [RHEA:44152]
  beta-D-fructose 1-phosphate + H2O = D-fructose + phosphate [RHEA:35603]
  D-glucose 6-phosphate + H2O = D-glucose + phosphate [RHEA:16689]
  scyllo-inositol 1-phosphate + H2O = scyllo-inositol + phosphate [RHEA:82131]

Pathway: myo-inositol biosynthesis (polyol metabolism) in Dicentrarchus labrax.
